One subsystem of EMBL GEMs Oerskovia turbata NRRL B 8019, a genome-scale metabolic model of Oerskovia turbata NRRL B 8019: 3 reactions and 4 genes.
The model file names no subsystems; reactions are grouped by the subsystem or pathway that their identifiers have in BiGG, VMH, KEGG or MetaCyc, so a group may be only a fragment of its pathway.

1. DCTP deaminase, EC 3.5.4.13
   CTP + H+ + H2O → Ammonium + UTP  (cytosol)
   Genes: WP_030151112.1

2. ITP:cytidine 5'-phosphotransferase, EC 2.7.1.48
   Cytidine + ITP → CMP + H+ + IDP  (cytosol)
   Genes: WP_030150448.1 or WP_030151899.1

3. Uridine kinase (ITP:Uridine), EC 2.7.1.48
   ITP + Uridine → H+ + IDP + UMP  (cytosol)
   Genes: WP_030150448.1 or WP_030151899.1 or WP_051703042.1

Genes: WP_030151112.1, WP_030150448.1, WP_030151899.1, WP_051703042.1

Subsystem: Pyrimidine metabolism